A KEGG organism pathway
Organism: Flavobacterium covae (Prokaryotes > Bacteria > Bacteroidota > Flavobacterium)
The steps and any description are KEGG's general ones. This genome's genes are matched to them by orthology.

## Reaction sequence 1
1) D-Ribulose 5-phosphate <=> D-Arabinose 5-phosphate. D-Arabinose 5-phosphate <=> D-Ribulose 5-phosphate (R01530, EC 5.3.1.13). Catalysed by arabinose-5-phosphate isomerase: AWN65_10385.
2) D-Arabinose 5-phosphate => 3-Deoxy-D-manno-octulosonate 8-phosphate. 3-Deoxy-D-manno-octulosonate 8-phosphate + Orthophosphate <=> Phosphoenolpyruvate + D-Arabinose 5-phosphate + H2O (R03254, EC 2.5.1.55). Catalysed by 2-dehydro-3-deoxyphosphooctonate aldolase (KDO 8-P synthase): AWN65_04705.
3) 3-Deoxy-D-manno-octulosonate 8-phosphate => 3-Deoxy-D-manno-octulosonate. 3-Deoxy-D-manno-octulosonate 8-phosphate + H2O <=> 3-Deoxy-D-manno-octulosonate + Orthophosphate (R03350, EC 3.1.3.45). Catalysed by 3-deoxy-D-manno-octulosonate 8-phosphate phosphatase (KDO 8-P phosphatase): AWN65_02700.
4) 3-Deoxy-D-manno-octulosonate => CMP-3-deoxy-D-manno-octulosonate. CTP + 3-Deoxy-D-manno-octulosonate <=> Diphosphate + CMP-3-deoxy-D-manno-octulosonate (R03351, EC 2.7.7.38). Catalysed by 3-deoxy-manno-octulosonate cytidylyltransferase (CMP-KDO synthetase): AWN65_04590.

## Reaction sequence 2
1) D-Glucose 1-phosphate => dTDP-glucose. dTTP + D-Glucose 1-phosphate <=> Diphosphate + dTDP-glucose (R02328, EC 2.7.7.24). Catalysed by glucose-1-phosphate thymidylyltransferase: AWN65_10490, AWN65_13120.
2) dTDP-glucose => dTDP-4-oxo-6-deoxy-D-glucose. dTDP-glucose <=> dTDP-4-oxo-6-deoxy-D-glucose + H2O (R06513, EC 4.2.1.46). Catalysed by dTDP-glucose 4,6-dehydratase: AWN65_00340, AWN65_10495.
3) dTDP-4-oxo-6-deoxy-D-glucose <=> dTDP-4-dehydro-beta-L-rhamnose (R06514, EC 5.1.3.13). Catalysed by dTDP-4-dehydrorhamnose 3,5-epimerase: AWN65_00330.
4) dTDP-4-dehydro-beta-L-rhamnose => dTDP-L-rhamnose. dTDP-L-rhamnose + NADP+ <=> dTDP-4-dehydro-beta-L-rhamnose + NADPH + H+ (R02777, EC 1.1.1.133). Catalysed by dTDP-4-dehydrorhamnose reductase: AWN65_00335.

## Reaction sequence 3
1) UDP-N-acetyl-alpha-D-glucosamine => UDP-N-acetyl-2-amino-2-deoxy-D-glucuronate. UDP-N-acetyl-alpha-D-glucosamine + 2 NAD+ + H2O <=> UDP-N-acetyl-2-amino-2-deoxy-D-glucuronate + 2 NADH + 2 H+ (R00421, EC 1.1.1.136). Catalysed by UDP-N-acetyl-D-glucosamine/UDP-N-acetyl-D-galactosamine dehydrogenase: AWN65_10505.
2) UDP-N-acetyl-2-amino-2-deoxy-D-glucuronate <=> UDP-N-acetyl-D-galactosaminuronic acid (R08706, EC 5.1.3.45). Catalysed by UDP-N-acetylglucosamine/UDP-N-acetyl-alpha-D-glucosaminouronate 4-epimerase: AWN65_10510.
3) From the substrate of step 1: UDP-N-acetyl-alpha-D-glucosamine <=> UDP-N-acetyl-D-galactosamine (R00418, EC 5.1.3.7). Catalysed by UDP-N-acetylglucosamine/UDP-N-acetyl-alpha-D-glucosaminouronate 4-epimerase: AWN65_10510.
4) UDP-N-acetyl-D-galactosamine => UDP-N-acetyl-D-galactosaminuronic acid. UDP-N-acetyl-D-galactosamine + 2 NAD+ + H2O <=> UDP-N-acetyl-D-galactosaminuronic acid + 2 NADH + 2 H+ (R06894, EC 1.1.1.-). Catalysed by UDP-N-acetyl-D-glucosamine/UDP-N-acetyl-D-galactosamine dehydrogenase: AWN65_10505.

## Further reactions
- UDP-glucose => UDP-glucuronate. UDP-glucose + H2O + 2 NAD+ <=> UDP-glucuronate + 2 NADH + 2 H+ (R00286, EC 1.1.1.22). Catalysed by UDPglucose 6-dehydrogenase: AWN65_10500.
- UDP-2-acetamido-2-deoxy-alpha-D-ribo-hex-3-uluronate => UDP-2-acetamido-3-amino-2,3-dideoxy-alpha-D-glucuronate. UDP-2-acetamido-2-deoxy-alpha-D-ribo-hex-3-uluronate + L-Glutamate <=> UDP-2-acetamido-3-amino-2,3-dideoxy-alpha-D-glucuronate + 2-Oxoglutarate (R10141, EC 2.6.1.98). Catalysed by UDP-2-acetamido-2-deoxy-ribo-hexuluronate aminotransferase: AWN65_02095.
- UDP-N-acetyl-alpha-D-glucosamine <=> UDP-N-acetyl-D-mannosamine (R00420, EC 5.1.3.14). Catalysed by UDP-N-acetylglucosamine 2-epimerase (non-hydrolysing): AWN65_10350.
- D-Mannose 1-phosphate <=> GDP-mannose. GTP + D-Mannose 1-phosphate <=> Diphosphate + GDP-mannose (R00885, EC 2.7.7.13). Catalysed by mannose-1-phosphate guanylyltransferase: AWN65_09820.

This pathway is O-Antigen nucleotide sugar biosynthesis - Flavobacterium covae.
KEGG pathway fcv00541
Class: Metabolism > Glycan biosynthesis and metabolism

## Modules complete in this genome
- CMP-KDO biosynthesis, ribulose-5P => CMP-KDO (M00063)
- dTDP-L-Rha biosynthesis, Glc-1P => dTDP-L-Rha (M00793)
- UDP-GalNAcA biosynthesis, UDP-GlcNAc => UDP-GalNAcA (M01036)
